Organism: Brassica napus
Source: MapMan bin assignment (PLAZA 5.0)

Subunit alpha (8):
A02p05100 A03p26450 A04p21270 A07p18530 C02p10150 C03p31720 C04p23540 C04p57100

Subunit beta (12):
A03p13400, A03p38220, A05p17450, A07p12820, A08p00630, C03p15660, C03p46390, C03p46420, C03p92810, C06p16080, C07p19210, C09p48090

MapMan bin: Photosynthesis > calvin cycle > ribulose-1,5-bisphosphat carboxylase/oxygenase (RuBisCo) activity > RuBisCo assembly > CPN60 chaperonin heterodimer
Identifier: 1.2.1.2.1
Parent bin: Photosynthesis > calvin cycle > ribulose-1,5-bisphosphat carboxylase/oxygenase (RuBisCo) activity > RuBisCo assembly
Child terms with annotated genes: Photosynthesis > calvin cycle > ribulose-1,5-bisphosphat carboxylase/oxygenase (RuBisCo) activity > RuBisCo assembly > CPN60 chaperonin heterodimer > subunit alpha (8); Photosynthesis > calvin cycle > ribulose-1,5-bisphosphat carboxylase/oxygenase (RuBisCo) activity > RuBisCo assembly > CPN60 chaperonin heterodimer > subunit beta (12)
